One subsystem of EMBL GEMs Algoriphagus halophilus DSM 15292, a genome-scale metabolic model of Algoriphagus halophilus DSM 15292: 6 reactions and 3 genes.
The model file names no subsystems; reactions are grouped by the subsystem or pathway that their identifiers have in BiGG, VMH, KEGG or MetaCyc, so a group may be only a fragment of its pathway.

1. Aldehyde dehydrogenase  propanal  NAD
   H2O + NAD+ + Propanal => 2 H+ + NADH + Propionate (n-C3:0)  (cytosol)
   Genes: WP_074226108.1

2. Aldehyde dehydrogenase  hexanal  NAD, EC 1.2.1.3, 1.2.1.36, 1.2.1.48
   H2O + NAD+ + Hexanal => 2 H+ + Hexanoate (n-C6:0) + NADH  (cytosol)
   Genes: WP_074226108.1

3. FORAMD, EC 3.5.1.49
   H2O + Formamide => Formate + Ammonium  (cytosol)

4. Methyl cis aconitase
   2-Methylcitrate <=> Methylisocitrate  (cytosol)

5. Maltodextrin glucosidase  dextrin
   2 H2O + Dextrin => 2 D-Glucose  (cytosol)
   Genes: WP_074225081.1

6. B phosphoglucomutase, EC 5.4.2.6
   Beta D glucose 6 phosphate <=> Beta D Glucose 1 phosphate  (cytosol)
   Genes: WP_074226191.1

Subsystem: Carbohydrates and related molecules